EMBL GEMs Acidovorax valerianellae DSM 16619: Oxidative Phosphorylation
Organism: Acidovorax valerianellae DSM 16619
21 reactions and 42 genes.
The model file names no subsystems; reactions are grouped by the subsystem or pathway that their identifiers have in BiGG, VMH, KEGG or MetaCyc, so a group may be only a fragment of its pathway.

1. Cytochrome oxidase bd (ubiquinol-8: 2 protons) (periplasm) (CYTBDpp)
   2 H+ [cytosol] + 0.5 O2 [cytosol] + Ubiquinol-8 [cytosol] → H2O [cytosol] + Ubiquinone-8 [cytosol] + 2 H+ [periplasm]
   Genes: WP_092741121.1 and WP_092741123.1

2. Cytochrome oxidase bo3 (ubiquinol-8: 4 protons) (periplasm) (CYTBO3_4pp)
   4 H+ [cytosol] + 0.5 O2 [cytosol] + Ubiquinol-8 [cytosol] → H2O [cytosol] + Ubiquinone-8 [cytosol] + 4 H+ [periplasm]
   Genes: WP_092739973.1 and WP_092739975.1 and WP_092739977.1 and WP_092739979.1

3. Glucose dehydrogenase (ubiquinone-8 as acceptor) (periplasm) (GLCDpp)
   Ubiquinone-8 [cytosol] + D-Glucose [periplasm] + H2O [periplasm] → Ubiquinol-8 [cytosol] + D-Gluconate [periplasm] + H+ [periplasm]
   Genes: WP_092739176.1 or WP_092745295.1

4. L-Lactate dehydrogenase (ubiquinone) (L_LACD2), EC 1.1.2.3
   L-Lactate + Ubiquinone-8 → Pyruvate + Ubiquinol-8  (cytosol)
   Genes: WP_092740699.1

5. L-Lactate dehydrogenase (menaquinone) (L_LACD3), EC 1.1.2.3
   L-Lactate + Menaquinone 8 → Menaquinol 8 + Pyruvate  (cytosol)
   Genes: WP_092740699.1

6. NADH dehydrogenase (menaquinone-8 & 0 protons) (NADH10)
   H+ + Menaquinone 8 + NADH → Menaquinol 8 + NAD+  (cytosol)
   Genes: WP_092743690.1 or WP_092743854.1

7. NADH dehydrogenase (ubiquinone-8 ) (NADH5)
   H+ + NADH + Ubiquinone-8 → NAD+ + Ubiquinol-8  (cytosol)
   Genes: WP_092743854.1

8. NADPH Quinone Reductase (Ubiquinone-8) (NADPHQR2)
   H+ + NADPH + Ubiquinone-8 → NADP+ + Ubiquinol-8  (cytosol)
   Genes: WP_092740938.1 or WP_092742107.1

9. NADPH Quinone Reductase (Menaquinone-8) (NADPHQR3)
   H+ + Menaquinone 8 + NADPH → Menaquinol 8 + NADP+  (cytosol)
   Genes: WP_092743690.1

10. NAD transhydrogenase (NADTRHD), EC 1.6.1.3
   NAD+ + NADPH → NADH + NADP+  (cytosol)
   Genes: WP_092742859.1 and WP_092742866.1

11. Nitrite Reductase (NADH) (NTRIR2x), EC 1.7.1.4
   5 H+ + 3 NADH + Nitrite → 2 H2O + 3 NAD+ + Ammonium  (cytosol)
   Genes: WP_092745740.1 and WP_092745741.1

12. QRr
   H+ + NADPH + Ubiquinone → NADP+ + Ubiquinol  (cytosol)
   Genes: WP_092744432.1

13. Succinate dehyrdogenase (SUCD4)
   FADH2 + Ubiquinone-8 → FAD + Ubiquinol-8  (cytosol)
   Genes: WP_092745397.1 and WP_092745398.1 and WP_092745399.1 and WP_092745400.1

14. Succinate dehydrogenase (irreversible) (SUCDi)
   Ubiquinone-8 + Succinate → Fumarate + Ubiquinol-8  (cytosol)
   Genes: WP_092745397.1 and WP_092745398.1 and WP_092745399.1 and WP_092745400.1

15. NAD(P) transhydrogenase (THD2), EC 1.6.1.1
   NADH [cytosol] + NADP+ [cytosol] + 2 H+ [extracellular space] → 2 H+ [cytosol] + NAD+ [cytosol] + NADPH [cytosol]
   Genes: WP_092742859.1 and WP_092742866.1

16. NAD(P) transhydrogenase (periplasm) (THD2pp), EC 1.6.1.1
   NADH [cytosol] + NADP+ [cytosol] + 2 H+ [periplasm] → 2 H+ [cytosol] + NAD+ [cytosol] + NADPH [cytosol]
   Genes: WP_092742859.1 and WP_092742866.1

17. Thioredoxin reductase (NADPH) (TRDR), EC 1.8.1.9
   H+ + NADPH + Oxidized thioredoxin → NADP+ + Reduced thioredoxin  (cytosol)
   Genes: WP_092740866.1 or WP_092742910.1 or WP_092743742.1 or WP_092744331.1 or WP_092744716.1 or WP_092744976.1 or WP_092745828.1 or WP_092746075.1 or (WP_092739505.1 and WP_092740866.1) or (WP_092740866.1 and WP_092742910.1)

18. CYO1b
   0.5 O2 + 2 Ferrocytochrome c C42H53FeN8O6S2 → H2O + 2 Ferricytochrome c  (cytosol)
   Genes: (WP_092741539.1 and WP_092741543.1 and WP_092741545.1 and WP_092741547.1) or (WP_092745459.1 and WP_092745460.1 and WP_092745461.1 and WP_092745462.1)

19. CYO1 KT (CYO1_KT)
   2 H+ [cytosol] + Ubiquinol-8 [cytosol] + 2 Ferricytochrome c [cytosol] → Ubiquinone-8 [cytosol] + 2 H+ [periplasm] + 2 Ferrocytochrome c C42H53FeN8O6S2 [cytosol]
   Genes: WP_092741339.1 and WP_092741341.1 and WP_092741343.1

20. Dimethyl sulfoxide reductase (Demethylmenaquinol 8) (DMSOR2e)
   2-Demethylmenaquinol 8 [cytosol] + Dimethyl sulfoxide [extracellular space] → 2-Demethylmenaquinone 8 [cytosol] + Dimethyl sulfide [extracellular space] + H2O [extracellular space]

21. NADH dehydrogenase (demethylmenaquinone-8 & 0 protons) (NADH9)
   2-Demethylmenaquinone 8 + H+ + NADH → 2-Demethylmenaquinol 8 + NAD+  (cytosol)
   Genes: WP_092743854.1